MapMan bin: RNA processing > mRNA silencing > transacting siRNA pathway > endoribonuclease (DCL4)
Species: Oryza sativa Japonica Group
Database: MapMan bin assignment (MapMan store resource 541)
Identifier: 16.5.1.3
Parent bin: RNA processing > mRNA silencing > transacting siRNA pathway

Genes assigned to this bin (1):
- LOC4336362 (endoribonuclease Dicer homolog 4-like)
